Cobalamin transport and metabolism - Pseudomonas monteilii SB3078
KEGG pathway pmon04980
Organism: Pseudomonas monteilii SB3078 (Prokaryotes > Bacteria > other Gammaproteobacteria > Pseudomonas)
The steps and any description are KEGG's general ones. This genome's genes are matched to them by orthology.
Class: Organismal Systems > Digestive system

Interactions and regulation (reference wiring, genes placed by orthology)
- Key: -> activation, -| inhibition, => induced expression, =| repressed expression, --- binding, -+- dissociation, ..> indirect effect, -/- lost interaction, ... state change.
- X969_21385 [MMAB] -> Cob(II)alamin (binding/association)

Genes
- X969_21385: ATP--cobalamin adenosyltransferase [K00798; EC 2.5.1.17]
- metH (X969_07765): B12-dependent methionine synthase [K00548; EC 2.1.1.13]
